Organism: Oceanobacillus zhaokaii. Proteins placed by automatic annotation (unreviewed entries).

Sub-pathway: (4-hydroxyphenyl)pyruvate from prephenate (NAD(+) route)
Step 1 of 1: prephenate dehydrogenase (EC 1.3.1.12). Genes: CUC15_10605 (A0A345PH63)
  prephenate + NAD(+) = 3-(4-hydroxyphenyl)pyruvate + CO2 + NADH [RHEA:13869]

Pathway: L-tyrosine biosynthesis (amino-acid biosynthesis) in Oceanobacillus zhaokaii.
